# Integrated stress response (ISR) signaling pathway - Turicibacter sanguinis
KEGG pathway tsg04156
Organism: Turicibacter sanguinis (Prokaryotes > Bacteria > other Bacillota > Turicibacter)
Projected from a reference pathway through KEGG orthologs, so not all of it need apply to this organism.
Class: Cellular Processes > Cell growth and death

Genes:
  htpG (HLK68_11025): molecular chaperone HtpG [K04079]
  HLK68_00535: tRNA-Met [K14230]
  HLK68_00545: tRNA-Met [K14230]
  HLK68_00660: tRNA-Met [K14230]
  HLK68_00670: tRNA-Met [K14230]
  HLK68_01205: tRNA-Met [K14230]
  HLK68_01235: tRNA-Met [K14230]
  HLK68_01245: tRNA-Met [K14230]
  HLK68_03320: tRNA-Met [K14230]
  HLK68_03330: tRNA-Ile [K14230]
  HLK68_03335: tRNA-Met [K14230]
  dnaK (HLK68_13320): molecular chaperone DnaK [K04043]
  groL (HLK68_06640): chaperonin GroEL [K04077; EC 5.6.1.7]
